S-adenosyl-L-methionine cycle

Organism: Brachypodium distachyon
Source: Plant Reactome R-BDI-1119501; GO: L-methionine cycle (GO:0033353)

Inferred computationally, by protein orthology, from the curated rice pathway; names of forms and residue numbers follow that pathway's proteins.

Parent pathway: Amino acid metabolism

Steps in order:

Step 1. Adenosylhomocysteinase
Equation: AdoHcy + H2O → LHCYS + Ade-Rib
Location: cytosol
Catalyst: LOC100825651, adenosylhomocysteinase activity (EC 3.13.2.1)
Where:
  AdoHcy = S-adenosyl-L-homocysteine zwitterion
  LHCYS = L-homocysteine
  Ade-Rib = adenosine
Next: step 2

Step 2. 5-methyltetrahydropteroyltriglutamate--homocysteine S-methyltransferase
Equation: LHCYS + 5-methyltetrahydropteroyltri-L-glutamate → L-Met + tetrahydropteroyltri-L-glutamate
Location: cytosol
Catalyst: Homologues of 5-methyltetrahydropteroyltriglutamate--homocysteine methyltransferase (LOC_OS12G42876.1), 5-methyltetrahydropteroyltriglutamate-homocysteine S-methyltransferase activity (EC 2.1.1.14)
Where:
  5-methyltetrahydropteroyltri-L-glutamate = 5-methyltetrahydropteroyltri-L-glutamic acid
  L-Met = L-methionine zwitterion
  tetrahydropteroyltri-L-glutamate = tetrahydropteroyltri-L-glutamic acid
  Homologues of 5-methyltetrahydropteroyltriglutamate--homocysteine methyltransferase (LOC_OS12G42876.1) = any of LOC104583973, LOC100837608
Follows, from another pathway: cystathionine beta-lyase (in Methionine biosynthesis II)
Next: step 3

Step 3. Methionine adenosyltransferase
Equation: L-Met + ATP + H2O → AdoMet + Pi + PPi
Location: cytosol
Catalyst: S-adenosylmethionine synthetases, methionine adenosyltransferase activity (EC 2.5.1.6)
Where:
  AdoMet = S-adenosyl-L-methionine zwitterion
  S-adenosylmethionine synthetases = any of LOC100824801, Homologues of S-adenosylmethionine synthetase (LOC_OS01G22010.1)
  Homologues of S-adenosylmethionine synthetase (LOC_OS01G22010.1) = any of LOC100843457, LOC100844978
Leads on, in another pathway, to: 1-aminocyclopropane-1-carboxylate synthase (in Methionine salvage pathway)

Members (6): LOC100824801, LOC100825651, LOC100837608, LOC100843457, LOC100844978, LOC104583973